Glyoxylate cycle in Marinicella litoralis

Class: Carbohydrate metabolism. Proteins placed by automatic annotation (unreviewed entries).

Sub-pathway: (S)-malate from isocitrate
Step 2 of 2: malate synthase (EC 2.3.3.9). Genes: glcB (C8D91_0540, A0A4R6XV08)
  glyoxylate + acetyl-CoA + H2O = (S)-malate + CoA + H(+) [RHEA:18181]
